Nitrogen metabolism - Candidatus Bathyarchaeota archaeon BA2
KEGG pathway barb00910
Organism: Candidatus Bathyarchaeota archaeon BA2 (Prokaryotes > Archaea > Bathyarchaeota > unclassified Bathyarchaeota)
Projected from a reference pathway through KEGG orthologs, so not all of it need apply to this organism.
Only part of this genome's gene assignments is listed here.
Class: Metabolism > Energy metabolism

[Reactions]
* Ammonia => L-Glutamine. ATP + L-Glutamate + Ammonia <=> ADP + Orthophosphate + L-Glutamine (R00253, EC 6.3.1.2). Catalysed by glutamine synthetase: glnA (AOA66_1611).
* L-Glutamate <=> Ammonia. L-Glutamate + NADP+ + H2O <=> 2-Oxoglutarate + Ammonia + NADPH + H+ (R00248, EC 1.4.1.13). Catalysed by glutamate synthase (NADPH) small chain: sudA_2 (AOA66_1522).
* L-Glutamine => L-Glutamate. 2 L-Glutamate + NADP+ <=> L-Glutamine + 2-Oxoglutarate + NADPH + H+ (R00114, EC 1.4.1.13). Catalysed by glutamate synthase (NADPH) small chain: sudA_2.
